Organism: Metschnikowia bicuspidata. Proteins placed by automatic annotation (unreviewed entries).

Member: 3-dehydrosphinganine reductase (EC 1.1.1.102). Genes: METBISCDRAFT_15517 (A0A4P9ZCZ9)
  sphinganine + NADP(+) = 3-oxosphinganine + NADPH + H(+) [RHEA:22640]
Member: sphingolipid 8-(E)-desaturase (EC 1.14.19.18). Genes: METBISCDRAFT_26271 (A0A4P9ZHK5)
  an N-acylsphing-4-enine + 2 Fe(II)-[cytochrome b5] + O2 + 2 H(+) = a (4E,8E)-4-sphinga-4,8-dienine ceramide + 2 Fe(III)-[cytochrome b5] + 2 H2O [RHEA:46280]
Member: sphingolipid 4-desaturase (EC 1.14.19.17). Genes: METBISCDRAFT_20808 (A0A4P9Z7A0)
  an N-acylsphinganine + 2 Fe(II)-[cytochrome b5] + O2 + 2 H(+) = an N-acylsphing-4-enine + 2 Fe(III)-[cytochrome b5] + 2 H2O [RHEA:46544]
Other members. Genes: METBISCDRAFT_13280 (A0A4P9ZFK6)

Pathway: sphingolipid metabolism (lipid metabolism) in Metschnikowia bicuspidata.
